A KEGG organism pathway
Organism: Paenarthrobacter sp. GOM3 (Prokaryotes > Bacteria > Actinomycetota > Paenarthrobacter)
The steps and any description are KEGG's general ones. This genome's genes are matched to them by orthology.

## Reactions
  1D-myo-Inositol 3-phosphate => myo-Inositol. 1D-myo-Inositol 3-phosphate + H2O <=> myo-Inositol + Orthophosphate (R01187, EC 3.1.3.25). Catalysed by myo-inositol-1(or 4)-monophosphatase: IRJ34_04940, IRJ34_06855.
  1-Phosphatidyl-D-myo-inositol => Inositol 1-phosphate. 1-Phosphatidyl-D-myo-inositol + H2O <=> Inositol 1-phosphate + 1,2-Diacyl-sn-glycerol (R03332, EC 3.1.4.3). Catalysed by phospholipase C: IRJ34_03960.
  Inositol 1-phosphate => myo-Inositol. Inositol 1-phosphate + H2O <=> myo-Inositol + Orthophosphate (R01185, EC 3.1.3.25). Catalysed by myo-inositol-1(or 4)-monophosphatase: IRJ34_04940, IRJ34_06855.
  1D-myo-Inositol 3-phosphate => 1-Phosphatidyl-1D-myo-inositol 3-phosphate. 1D-myo-Inositol 3-phosphate + CDP-diacylglycerol <=> 1-Phosphatidyl-1D-myo-inositol 3-phosphate + CMP (R13328, EC 2.7.8.-). Catalysed by phosphatidylinositol phosphate synthase: IRJ34_11635.
  myo-Inositol 4-phosphate => myo-Inositol. myo-Inositol 4-phosphate + H2O <=> myo-Inositol + Orthophosphate (R01186, EC 3.1.3.25). Catalysed by myo-inositol-1(or 4)-monophosphatase: IRJ34_04940, IRJ34_06855.
  D-Glucose 6-phosphate <=> 1D-myo-Inositol 3-phosphate (R07324, EC 5.5.1.4). Catalysed by myo-inositol-1-phosphate synthase: IRJ34_14490.

Name of this pathway: Inositol phosphate metabolism - Paenarthrobacter sp. GOM3
KEGG pathway pago00562
Class: Metabolism > Carbohydrate metabolism
